Inflorescence development

Organism: Cannabis sativa subsp. indica
Source: Plant Reactome R-CSK-8934088; GO: inflorescence development (GO:0010229)

Inferred computationally, by protein orthology, from the curated rice pathway; names of forms and residue numbers follow that pathway's proteins.

Part of: Reproductive structure development
Contains the pathways:
- Long day regulated expression of florigens
- Short day regulated expression of florigens
- Transition from vegetative to reproductive shoot apical meristem

Members (sub-pathways included) (30): PK01732.1, PK01844.1, PK02322.1, PK02479.1, PK04489.1, PK05965.1, PK07681.1, PK07795.1, PK09848.1, PK10393.1, PK12006.1, PK12404.1, PK13238.1, PK13355.1, PK14277.1, PK14354.1, PK15127.1, PK15161.1, PK15565.1, PK16758.1, PK17360.1, PK18288.1, PK19698.1, PK20802.1, PK20924.1, PK21815.1, PK23067.1, PK24083.1, PK24648.1, PK29837.1